Alanine and Aspartate Metabolism in Actinopolymorpha cephalotaxi CPCC 202808
Subsystem of EMBL GEMs Actinopolymorpha cephalotaxi CPCC 202808, a genome-scale metabolic model of Actinopolymorpha cephalotaxi CPCC 202808. It holds 5 reactions and 9 genes.
The model file names no subsystems; reactions are grouped by the subsystem or pathway that their identifiers have in BiGG, VMH, KEGG or MetaCyc, so a group may be only a fragment of its pathway.

1. Alanine racemase, EC 5.1.1.1
   L-Alanine <-> D-Alanine  (cytosol)
   Genes: WP_092880702.1

2. L-alanine transaminase, EC 2.6.1.2
   2-Oxoglutarate + L-Alanine <-> L-Glutamate + Pyruvate  (cytosol)
   Genes: WP_092883961.1

3. Aspartate transaminase, EC 2.6.1.1
   2-Oxoglutarate + L-Aspartate <-> L-Glutamate + Oxaloacetate  (cytosol)
   Genes: WP_092882409.1 or WP_092882539.1 or WP_092884170.1 or WP_092886816.1

4. Asparagine synthase (glutamine-hydrolysing), EC 6.3.5.4
   L-Aspartate + ATP + L-Glutamine + H2O -> AMP + L-Asparagine + L-Glutamate + H+ + Diphosphate  (cytosol)
   Genes: WP_092885910.1 or WP_092887865.1

5. L-aspartate oxidase, EC 1.4.3.2
   L-Aspartate + H2O + O2 -> Hydrogen peroxide + Ammonium + Oxaloacetate  (cytosol)
   Genes: WP_092883022.1

Genes: WP_092880702.1, WP_092883961.1, WP_092885910.1, WP_092887865.1, WP_092883022.1, WP_092882409.1, WP_092882539.1, WP_092884170.1, WP_092886816.1